A KEGG organism pathway
Organism: Rathayibacter tritici (Prokaryotes > Bacteria > Actinomycetota > Rathayibacter)
Projected from a reference pathway through KEGG orthologs, so not all of it need apply to this organism.
Only part of this genome's gene assignments is listed here.

[Genes]
A6122_1459: DNA ligase (NAD(+)) LigA [K01972; EC 6.5.1.2]
A6122_2911: replicative DNA helicase [K02314; EC 5.6.2.3]
A6122_1574: DNA primase [K02316; EC 2.7.7.101]
A6122_1232: DNA polymerase I [K02335; EC 2.7.7.7]
A6122_1130: DNA polymerase III subunit alpha [K02337; EC 2.7.7.7]
A6122_0002: DNA polymerase III subunit beta [K02338; EC 2.7.7.7]
A6122_1601: DNA polymerase III subunit delta [K02340; EC 2.7.7.7]
A6122_2138: DNA polymerase III subunit delta' [K02341; EC 2.7.7.7]
A6122_1272: DNA polymerase III subunit epsilon [K02342; EC 2.7.7.7]
A6122_1814: DNA polymerase III subunit epsilon [K02342; EC 2.7.7.7]
A6122_2165: DNA polymerase III subunit gamma and tau [K02343; EC 2.7.7.7]
A6122_1990: ribonuclease H [K03469; EC 3.1.26.4]
A6122_1488: hypothetical protein [K03470; EC 3.1.26.4]

The pathway described above: DNA replication - Rathayibacter tritici
KEGG pathway rtn03030
Class: Genetic Information Processing > Replication and repair
